Organism: Punica granatum
Source: MapMan bin assignment (PLAZA 5.0)

Genes assigned to this bin (2):
- PGR031G0976
- PGR004G1506

MapMan bin: Lipid metabolism > glycerolipid biosynthesis > phosphatidylcholine > CTP:phosphorylcholine cytidylyltransferase
Identifier: 5.2.5.3
Parent bin: Lipid metabolism > glycerolipid biosynthesis > phosphatidylcholine
